ELL: predicted functional interactions
Reactome functional interaction network. Organism: Homo sapiens.

- ELL has a predicted functional interaction (classifier score) with AFF1 (0.90), ELL2 (0.93).